One subsystem of Pitalicum (Penicillium-GEMs), a genome-scale metabolic model of Penicillium italicum: 3 reactions and 2 genes.
The model file names no subsystems; reactions are grouped by the subsystem or pathway that their identifiers have in BiGG, VMH, KEGG or MetaCyc, so a group may be only a fragment of its pathway.

- palmitoyl-CoA + H2O => CoA + H+ + palmitate in the CCO-CYTOSOL. no name ENZRXN-15169, encoded by KGO74026.1.
- oleoyl-CoA + H2O => CoA + H+ + oleate in the CCO-CYTOSOL. no name ENZRXN-15272, encoded by KGO74026.1.
- CoA + ATP + ferulate => AMP + feruloyl-CoA + diphosphate in the CCO-CYTOSOL. no name ENZRXN-16952, encoded by KGO64436.1.

Genes: KGO74026.1, KGO64436.1

Subsystem: suberin monomers biosynthesis